Organism: Carica papaya
Source: MapMan bin assignment (PLAZA 5.0)

Genes assigned to this bin (1):
- Cpa.g.sc183.5

MapMan bin: Protein biosynthesis > ribosome biogenesis > rRNA biosynthesis > rRNA transcription > rDNA chromatin transcription factor (NCL)
Identifier: 17.1.1.1.1
Parent bin: Protein biosynthesis > ribosome biogenesis > rRNA biosynthesis > rRNA transcription
